One subsystem of EMBL GEMs Calothrix rhizosoleniae SC01, a genome-scale metabolic model of Calothrix rhizosoleniae SC01: 13 reactions and 6 genes.
The model file names no subsystems; reactions are grouped by the subsystem or pathway that their identifiers have in BiGG, VMH, KEGG or MetaCyc, so a group may be only a fragment of its pathway.

1. FASm220
   3 H+ + (S)-Methylmalonyl-CoA + 2 NADPH + Arachidic acid => CO2 + CoA + H2O + 2 NADP+ + Methyl behenic acid  (cytosol)

2. FASm240
   3 H+ + (S)-Methylmalonyl-CoA + 2 NADPH + Methyl behenic acid => CO2 + CoA + H2O + 2 NADP+ + Dimethyl lignoceric acid  (cytosol)

3. FASm260
   3 H+ + (S)-Methylmalonyl-CoA + 2 NADPH + Dimethyl lignoceric acid => CO2 + CoA + H2O + 2 NADP+ + Tri-methyl hexacosanoate  (cytosol)

4. FASm280
   3 H+ + (S)-Methylmalonyl-CoA + 2 NADPH + Tri-methyl hexacosanoate => CO2 + CoA + H2O + 2 NADP+ + Tetra-methyl octacosanoate  (cytosol)

5. PDIMAS
   2 H+ + 2 Tetra-methyl octacosanoate + Phthiocerol A => 2 H2O + Phthiocerol dimycocerosate A (Mtb)  (cytosol)
   Genes: WP_088242931.1

6. GGLUCT2
   5 L Glutamyl L alanine => L-Alanine + 5-Oxoproline  (cytosol)

7. ARACHTA
   Acyl carrier protein + Arachidyl coenzyme A <=> CoA + Eicosanoyl-ACP (n-C20:0)  (cytosol)

8. PREPTHS
   14 H+ + 2 Malonyl-CoA + 2 (S)-Methylmalonyl-CoA + 10 NADPH + Eicosanoyl-ACP (n-C20:0) => 2 CO2 + 4 CoA + 5 H2O + 10 NADP+ + Phthiocerol precursor bound ACP  (cytosol)
   Genes: WP_088239712.1 and WP_088239714.1 and WP_088239724.1 and WP_088241989.1

9. PREPHACPH
   H2O + Phthiocerol precursor bound ACP => Acyl carrier protein + H+ + Phthiocerol precursor  (cytosol)
   Genes: WP_088242937.1

10. PREPTTA
   Acyl carrier protein + Phthiocerol precursor bound coenzyme A <=> CoA + Phthiocerol precursor bound ACP  (cytosol)

11. FACOALPREPH
   ATP + CoA + Phthiocerol precursor => AMP + Diphosphate + Phthiocerol precursor bound coenzyme A  (cytosol)
   Genes: WP_088242931.1

12. PHTHDLS
   H+ + Phthiocerol precursor => CO2 + Phthiodolone  (cytosol)

13. PHTHS
   S-Adenosyl-L-methionine + NADPH + Phthiodolone => S-Adenosyl-L-homocysteine + NADP+ + Phthiocerol A  (cytosol)

Genes: WP_088242931.1, WP_088242937.1, WP_088239712.1, WP_088239714.1, WP_088239724.1, WP_088241989.1

Subsystem: Membrane Metabolism